Seed development

Organism: Arabidopsis halleri
Source: Plant Reactome R-AHA-9623902; GO: seed development (GO:0048316)

Inferred computationally, by protein orthology, from the curated rice pathway; names of forms and residue numbers follow that pathway's proteins.

Part of: Reproductive structure development
Contains the pathways:
- Regulatory network of nutrient accumulation
- Regulation of seed size

Genes (sub-pathways included) (104): g00015, g00166, g00401, g01046, g01074, g01342, g01603, g01958, g02040, g02055, g02085, g02284, g02515, g02595, g02800, g02939, g03044, g03230, g03285, g03294, g03539, g03544, g03735, g03815, g03824, g03838, g04109, g04216, g04335, g04382, g04592, g04719, g04924, g05066, g05287, g06225, g06562, g07108, g07423, g07720, g08345, g09021, g09033, g09298, g09358, g10006, g10382, g10384, g10511, g11117, g11225, g12042, g12191, g12560, g12916, g13147, g13681, g13698, g13864, g13914, g13927, g14057, g14524, g14963, g15063, g15354, g15370, g15466, g15746, g15829, g15902, g16242, g16538, g17331, g17393, g17621, g17747, g18259, g18710, g19545, g20780, g20965, g21953, g22601, g22894, g23135, g23202, g23406, g23722, g23828, g23967, g25055, g25298, g25751, g25920, g26259, g26603, g26647, g27409, g28783, g28973, g29367, g30208, g31807